UMP biosynthesis via de novo pathway in Dermatophilus congolensis

Class: Pyrimidine metabolism. Proteins placed by automatic annotation (unreviewed entries).

Sub-pathway: (S)-dihydroorotate from bicarbonate
Step 1 of 3: carbamoyl-phosphate synthase (glutamine-hydrolyzing) (EC 6.3.5.5); glutaminase (EC 3.5.1.2). Genes: carA (SAMEA4475696_01260, A0A239VGU9)
  hydrogencarbonate + L-glutamine + 2 ATP + H2O = carbamoyl phosphate + L-glutamate + 2 ADP + phosphate + 2 H(+) [RHEA:18633]
  L-glutamine + H2O = L-glutamate + NH4(+) [RHEA:15889]
Step 1 of 3: carbamoyl-phosphate synthase (glutamine-hydrolyzing) (EC 6.3.5.5); carbamoyl-phosphate synthase (ammonia) (EC 6.3.4.16). Genes: carB (SAMEA4475696_01261, A0A239VIU0)
  hydrogencarbonate + L-glutamine + 2 ATP + H2O = carbamoyl phosphate + L-glutamate + 2 ADP + phosphate + 2 H(+) [RHEA:18633]
  hydrogencarbonate + NH4(+) + 2 ATP = carbamoyl phosphate + 2 ADP + phosphate + 2 H(+) [RHEA:18029]
Step 2 of 3: aspartate carbamoyltransferase (EC 2.1.3.2). Genes: pyrB (SAMEA4475696_01258, A0A239VHZ2)
  carbamoyl phosphate + L-aspartate = N-carbamoyl-L-aspartate + phosphate + H(+) [RHEA:20013]
Step 3 of 3: dihydroorotase (EC 3.5.2.3). Genes: pyrC (SAMEA4475696_01259, A0A239VID7)
  (S)-dihydroorotate + H2O = N-carbamoyl-L-aspartate + H(+) [RHEA:24296]

Sub-pathway: UMP from orotate
Step 1 of 2: orotate phosphoribosyltransferase (EC 2.4.2.10). Genes: pyrE (SAMEA4475696_02377, A0A239VV13)
  orotidine 5'-phosphate + diphosphate = orotate + 5-phospho-alpha-D-ribose 1-diphosphate [RHEA:10380]
Step 2 of 2: orotidine-5'-phosphate decarboxylase (EC 4.1.1.23). Genes: pyrF (SAMEA4475696_01264, A0A239VHF4)
  orotidine 5'-phosphate + H(+) = UMP + CO2 [RHEA:11596]

Not placed at a step:
Member. Genes: pyrD (SAMEA4475696_01263, A0A239VHU5)
  (S)-dihydroorotate + A = orotate + AH2 [RHEA:18073]
